Menaquinone biosynthesis in Azomonas agilis

Class: Quinol/quinone metabolism. Proteins placed by automatic annotation (unreviewed entries).

Sub-pathway: menaquinol from 1,4-dihydroxy-2-naphthoate
Step 2 of 2: demethylmenaquinone methyltransferase (EC 2.1.1.163); 2-methoxy-6-polyprenyl-1,4-benzoquinol methylase (EC 2.1.1.201). Genes: ubiE (LX59_01547, A0A562IKL3)
  a 2-demethylmenaquinol + S-adenosyl-L-methionine = a menaquinol + S-adenosyl-L-homocysteine + H(+) [RHEA:42640]
  a 2-methoxy-6-(all-trans-polyprenyl)benzene-1,4-diol + S-adenosyl-L-methionine = a 5-methoxy-2-methyl-3-(all-trans-polyprenyl)benzene-1,4-diol + S-adenosyl-L-homocysteine + H(+) [RHEA:28286]
